One subsystem of Gut microbiome atlas model msp_0942, a genome-scale metabolic model of Coriobacteriia bacterium CIM:MAG 1296 1 (metagenomic species pangenome msp_0942): 8 reactions.
The model file names no subsystems; reactions are grouped by the subsystem or pathway that their identifiers have in BiGG, VMH, KEGG or MetaCyc, so a group may be only a fragment of its pathway.

1. Propinol adenylate:CoA ligase (AMP-forming), EC 6.2.1.1, 6.2.1.17
   CoA + Propionyladenylate → AMP + Propionyl-CoA  (cytosol)

2. acetyl-CoA:phosphate acetyltransferase, EC 2.3.1.8
   Phosphate + H+ + Propionyl-CoA ⇌ CoA + Propionyl phosphate  (cytosol)

3. ATP:acetate phosphotransferase, EC 2.7.2.1, 2.7.2.15
   ADP + Propionyl phosphate → ATP + H+ + Propionate  (cytosol)

4. 2-oxobutanoate:ferredoxin 2-oxidoreductase (CoA-propanoylating), EC 1.2.7.1, 1.2.7.2
   CoA + 2-Oxobutyrate + 2 Oxidizedferredoxin ⇌ CO2 + 2 H+ + Propionyl-CoA + 2 Reducedferredoxin  (cytosol)

5. 2-Hydroxybutyrate:NAD+ oxidoreductase, EC 1.1.1.27
   NADH + H+ + 2-Oxobutyrate → NAD + 2-Hydroxybutyrate  (cytosol)

6. Propanoate:CoA ligase (AMP-forming), EC 6.2.1.1, 6.2.1.17
   PPi + Propionyladenylate → ATP + H+ + Propionate  (cytosol)

7. Lactoyl-CoA hydro-lyase, EC 4.2.1.54
   Lactoyl-CoA ⇌ H2O + Acrylyl-CoA  (cytosol)

8. Acetyl-CoA:formate C-acetyltransferase, EC 2.3.1.54
   CoA + 2-Oxobutyrate → Formate + Propionyl-CoA  (cytosol)

Subsystem: Propanoate metabolism